Carbapenem biosynthesis - Mesorhizobium australicum
KEGG pathway mam00332
Organism: Mesorhizobium australicum (Prokaryotes > Bacteria > Alphaproteobacteria > Mesorhizobium)
The steps and any description are KEGG's general ones. This genome's genes are matched to them by orthology.
Only part of this genome's gene assignments is listed here.
Class: Metabolism > Biosynthesis of other secondary metabolites

Carbapenems are broad-spectrum beta-lactam antibiotics, which are often considered as the antibiotics of last resort. A naturally occurring carbapenem, thienamycin, was first discovered in Streptomyces cattleya. This diagram shows how a simple carbapenem, carbapenem-3-carboxylate, is synthesized from malonyl-CoA and pyrroline-5-carboxylate. For structurally complex carbapenems, such as thienamycin, olivanic acid, epi-thienamycin and carbapenems of the OA-6129 group, uncertainty remains about the mechanism and timing for the inversion of the C-5 carbapenam bridgehead, the desaturation of the C-2/C-3 bond and the attachment of the C-2 and C-6 side chains.

Reactions:
* L-Glutamate => L-Glutamyl 5-phosphate. ATP + L-Glutamate <=> ADP + L-Glutamyl 5-phosphate (R00239, EC 2.7.2.11). Catalysed by glutamate 5-kinase: Mesau_01250.
* L-Glutamyl 5-phosphate => L-Glutamate 5-semialdehyde. L-Glutamate 5-semialdehyde + Orthophosphate + NADP+ <=> L-Glutamyl 5-phosphate + NADPH + H+ (R03313, EC 1.2.1.41). Catalysed by glutamate-5-semialdehyde dehydrogenase: Mesau_01251.
